IMP biosynthesis via salvage pathway in Thermoactinomyces mirandus

Class: Purine metabolism. Proteins placed by automatic annotation (unreviewed entries).

Sub-pathway: IMP from hypoxanthine
Step 1 of 1: hypoxanthine phosphoribosyltransferase (EC 2.4.2.8). Genes: hpt (H2C83_02770, A0A7W2AR69)
  GMP + diphosphate = guanine + 5-phospho-alpha-D-ribose 1-diphosphate [RHEA:25424]
  IMP + diphosphate = hypoxanthine + 5-phospho-alpha-D-ribose 1-diphosphate [RHEA:17973]
